2881271.3 (emmamglass/ProbioticsAndWomensHealth): Aminobenzoate degradation
Organism: Faecalibacterium longum CLA-AA-H243
5 reactions and 6 genes.
The model file names no subsystems; reactions are grouped by the subsystem or pathway that their identifiers have in BiGG, VMH, KEGG or MetaCyc, so a group may be only a fragment of its pathway.
Identifiers like clj:CLJU_c33070 are KEGG genes, often of other species, which seem to stand in for this genome's matching genes.

reaction | equation | compartment | EC | gene rule | PMID
4-Nitrophenylphosphatase | 4-Nitrophenyl phosphate + H2O ⇌ PNP + Phosphate | cytosol | 3.1.3.1, 3.1.3.2, 3.1.3.41 | clj:CLJU_c33070 | -
Acylamide aminohydrolase | Benzamide + H2O → Benzoate + NH3 | cytosol | 3.5.1.4 | lagg:B0E33_10030 | -
(S)-2-Hydroxy-2-Phenylacetate:Acceptor 2-Oxidoreductase | (S)-Mandelate + FMN ⇌ FMNH2 + Benzoylformate | cytosol | 1.1.99.31 | bhm:D558_0941 | -
vanillin:NAD oxidoreductase | Vanillin + H2O + NAD ⇌ Vanillate + NADH + 2 H+ | cytosol | 1.2.1.67 | phr:C6569_00880 or pstg:E8M01_18255 | -
Benzoyl phosphate phosphohydrolase | Benzoyl phosphate + H2O → Phosphate + H+ + Benzoate | cytosol | 3.6.1.7 | bhan:CGC63_14720 | -